Organism: Sorghum bicolor
Source: MapMan bin assignment (PLAZA 5.0)

Genes assigned to this bin (1):
- LOC8072367 (C-type lectin receptor-like tyrosine-protein kinase At1g52310)

MapMan bin: Protein modification > phosphorylation > TKL protein kinase superfamily > protein kinase (C-Lectin)
Identifier: 18.4.1.27
Parent bin: Protein modification > phosphorylation > TKL protein kinase superfamily
